Pathway: Sulfur metabolism - Daphnia pulex (common water flea)
KEGG pathway dpx00920
Organism: Daphnia pulex (common water flea) (Eukaryotes > Animals > other Arthropods > Crustaceans)
Genes are placed on KEGG's reference pathway by orthology. The organism may not use every step.
Class: Metabolism > Energy metabolism

Reactions
  Sulfate <=> Adenylyl sulfate. ATP + Sulfate <=> Diphosphate + Adenylyl sulfate (R00529, EC 2.7.7.4). Catalysed by 3'-phosphoadenosine 5'-phosphosulfate synthase: DAPPUDRAFT_116436, DAPPUDRAFT_299550.
  Adenylyl sulfate => 3'-Phosphoadenylyl sulfate. ATP + Adenylyl sulfate <=> ADP + 3'-Phosphoadenylyl sulfate (R00509, EC 2.7.1.25). Catalysed by 3'-phosphoadenosine 5'-phosphosulfate synthase: DAPPUDRAFT_116436, DAPPUDRAFT_299550.
  3'-Phosphoadenylyl sulfate => Adenylyl sulfate. 3'-Phosphoadenylyl sulfate + H2O <=> Adenylyl sulfate + Orthophosphate (R00508, EC 3.1.3.7). Catalysed by 3'(2'), 5'-bisphosphate nucleotidase: DAPPUDRAFT_305480; Golgi-resident PAP phosphatase: DAPPUDRAFT_303854, DAPPUDRAFT_303919, DAPPUDRAFT_340569.
  Sulfite => Sulfate. Sulfite + Oxygen + H2O <=> Sulfate + Hydrogen peroxide (R00533, EC 1.8.3.1). Catalysed by sulfite oxidase: DAPPUDRAFT_46334.
  Hydrogen sulfide => S-Sulfanylglutathione. Hydrogen sulfide + Glutathione + Quinone <=> S-Sulfanylglutathione + Hydroquinone (R11929, EC 1.8.5.8). Catalysed by eukaryotic sulfide quinone oxidoreductase: DAPPUDRAFT_306714.
  S-Sulfanylglutathione => Sulfite. S-Sulfanylglutathione + Oxygen + H2O <=> Glutathione + Sulfite (R08678, EC 1.13.11.18). Catalysed by sulfur dioxygenase: DAPPUDRAFT_231232, DAPPUDRAFT_311442.
  Methanethiol => Hydrogen sulfide. Methanethiol + Oxygen + H2O <=> Hydrogen sulfide + Formaldehyde + Hydrogen peroxide (R01851, EC 1.8.3.4). Catalysed by methanethiol oxidase: DAPPUDRAFT_314522.
